PpGpp biosynthesis in Lysobacter silvisoli

Class: Purine metabolism. Proteins placed by automatic annotation (unreviewed entries).

Sub-pathway: ppGpp from GDP
Step 1 of 1: guanosine-3',5'-bis(diphosphate) 3'-diphosphatase (EC 3.1.7.2). Genes: DX914_11110 (A0A371K6U7)
  guanosine 3',5'-bis(diphosphate) + H2O = GDP + diphosphate + H(+) [RHEA:14253]
